Organism: Equus caballus

Receptors in cell-cell communication lists:
FLT4: listed by ConnectomeDB2025; inferred from the human pair; PMID 21148085, 9435229
ITGA9: listed by ConnectomeDB2025; inferred from the human pair; PMID 15590642
ITGB1: listed by ConnectomeDB2025; inferred from the human pair; PMID 15590642
KDR: listed by ConnectomeDB2025; inferred from the human pair; PMID 9435229
NRP2: listed by ConnectomeDB2025; inferred from the human pair; PMID 16816121

Ligand: VEGFD